Fatty acid synthesis in Butyricimonas virosa DSM 23226
Subsystem of AGORA2 Butyricimonas virosa DSM 23226, a genome-scale metabolic model of Butyricimonas virosa DSM 23226, version 2.01. It holds 131 reactions and 16 genes.

reaction | equation | compartment | EC | gene rule | PMID
3OAS121: 3-oxoacyl-[acyl-carrier-protein] synthase (n-C12:1) | cis-dec-3-enoyl-[acyl-carrier protein] (n-C10:1) + H+ + Malonyl-[acyl-carrier protein] → 3-oxo-cis-dodec-5-enoyl-[acyl-carrier protein] + acyl carrier protein + CO2 | cytosol | 2.3.1.41 | - | -
3OAS161: 3-oxoacyl-[acyl-carrier-protein] synthase (n-C16:1) | H+ + Malonyl-[acyl-carrier protein] + cis-tetradec-7-enoyl-[acyl-carrier protein] (n-C14:1) → 3-oxo-cis-palm-9-eoyl-[acyl-carrier protein] + acyl carrier protein + CO2 | cytosol | 2.3.1.41 | - | -
3OAS181: 3-oxoacyl-[acyl-carrier-protein] synthase (n-C18:1) | H+ + cis-hexadec-9-enoyl-[acyl-carrier protein] (n-C16:1) + Malonyl-[acyl-carrier protein] → 3-oxo-cis-vacc-11-enoyl-[acyl-carrier protein] + acyl carrier protein + CO2 | cytosol | 2.3.1.41 | - | -
3OAS2M3: 2-methylpropionyl-ACPmalonyl-[acyl-carrier-protein] C-acyltransferase (decarboxylating) | 2-methylpropionyl-ACP,isobutyryl-ACP + H+ + Malonyl-[acyl-carrier protein] → 4-methyl-3-oxo-pentanoyl-ACP + acyl carrier protein + CO2 | cytosol | 2.3.1.41 | (g.207074.CDS.2480 or g.207074.CDS.3357 or g.207074.CDS.1589) and g.207074.CDS.2935 | -
3OAR4M5: 4-methyl-3-oxo-pentanoyl-ACPNADP+ oxidoreductase | 4-methyl-3-oxo-pentanoyl-ACP + H+ + NADPH ⇌ 4-methyl-3-hydroxy-pentanoyl-ACP + NADP+ | cytosol | 1.1.1.100 | g.207074.CDS.3176 or g.207074.CDS.2345 or g.207074.CDS.203 or g.207074.CDS.2823 | -
3HAD4M5: 4-methyl-3-hydroxy-pentanoyl-ACP hydro-lyase | 4-methyl-3-hydroxy-pentanoyl-ACP → 4-methyl-trans-pent-2-enoyl-ACP + H2O | cytosol | 4.2.1.59 | g.207074.CDS.1322 | -
EAR4M5x: 4-methyl-trans-pent-2-enoyl-ACPNAD+ oxidoreductase (A-specific) | 4-methyl-trans-pent-2-enoyl-ACP + H+ + NADH → 4-methyl-pentanoyl-ACP + NAD+ | cytosol | 1.3.1.9 | g.207074.CDS.1250 | -
3OAS4M5: 4-methyl-pentanoyl-ACPmalonyl-[acyl-carrier-protein] C-acyltransferase (decarboxylating) | 4-methyl-pentanoyl-ACP + H+ + Malonyl-[acyl-carrier protein] → 6-methyl-3-oxo-heptanoyl-ACP + acyl carrier protein + CO2 | cytosol | 2.3.1.41 | (g.207074.CDS.1589 or g.207074.CDS.3357 or g.207074.CDS.2480) and g.207074.CDS.2935 | -
3OAR6M7: 6-methyl-3-oxo-heptanoyl-ACPNADP+ oxidoreductase | 6-methyl-3-oxo-heptanoyl-ACP + H+ + NADPH ⇌ 6-methyl-3-hydroxy-heptanoyl-ACP + NADP+ | cytosol | 1.1.1.100 | g.207074.CDS.2823 or g.207074.CDS.203 or g.207074.CDS.2345 or g.207074.CDS.3176 | -
3HAD6M7: 6-methyl-3-hydroxy-heptanoyl-ACP hydro-lyase | 6-methyl-3-hydroxy-heptanoyl-ACP → 6-methyl-trans-hept-2-enoyl-ACP + H2O | cytosol | 4.2.1.59 | g.207074.CDS.1322 | -
EAR6M7x: 6-methyl-trans-hept-2-enoyl-ACPNAD+ oxidoreductase (A-specific) | 6-methyl-trans-hept-2-enoyl-ACP + H+ + NADH → 6-methyl-heptanoyl-ACP + NAD+ | cytosol | 1.3.1.9 | g.207074.CDS.1250 | -
3OAS6M7: 6-methyl-heptanoyl-ACPmalonyl-[acyl-carrier-protein] C-acyltransferase (decarboxylating) | 6-methyl-heptanoyl-ACP + H+ + Malonyl-[acyl-carrier protein] → 8-methyl-3-oxo-nonanoyl-ACP + acyl carrier protein + CO2 | cytosol | 2.3.1.41 | g.207074.CDS.2935 and (g.207074.CDS.2480 or g.207074.CDS.3357 or g.207074.CDS.1589) | -
3OAR8M9: 8-methyl-3-oxo-nonanoyl-ACPNADP+ oxidoreductase | 8-methyl-3-oxo-nonanoyl-ACP + H+ + NADPH ⇌ 8-methyl-3-hydroxy-nonanoyl-ACP + NADP+ | cytosol | 1.1.1.100 | g.207074.CDS.3176 or g.207074.CDS.2345 or g.207074.CDS.203 or g.207074.CDS.2823 | -
3HAD8M9: 8-methyl-3-hydroxy-nonanoyl-ACP hydro-lyase | 8-methyl-3-hydroxy-nonanoyl-ACP → 8-methyl-trans-non-2-enoyl-ACP + H2O | cytosol | 4.2.1.59 | g.207074.CDS.1322 | -
EAR8M9x: 8-methyl-trans-non-2-enoyl-ACPNAD+ oxidoreductase (A-specific) | 8-methyl-trans-non-2-enoyl-ACP + H+ + NADH → 8-methyl-nonanoyl-ACP + NAD+ | cytosol | 1.3.1.9 | g.207074.CDS.1250 | -
3OAS8M9: 8-methyl-nonanoyl-ACPmalonyl-[acyl-carrier-protein] C-acyltransferase (decarboxylating) | 8-methyl-nonanoyl-ACP + H+ + Malonyl-[acyl-carrier protein] → 10-methyl-3-oxo-undecanoyl-ACP + acyl carrier protein + CO2 | cytosol | 2.3.1.41 | (g.207074.CDS.2480 or g.207074.CDS.1589 or g.207074.CDS.3357) and g.207074.CDS.2935 | -
3OAR10M11: 10-methyl-3-oxo-undecanoyl-ACPNADP+ oxidoreductase | 10-methyl-3-oxo-undecanoyl-ACP + H+ + NADPH ⇌ 10-methyl-3-hydroxy-undecanoyl-ACP + NADP+ | cytosol | 1.1.1.100 | g.207074.CDS.3176 or g.207074.CDS.2345 or g.207074.CDS.203 or g.207074.CDS.2823 | -
3HAD10M11: 10-methyl-3-hydroxy-undecanoyl-ACP hydro-lyase | 10-methyl-3-hydroxy-undecanoyl-ACP → 10-methyl-trans-undec-2-enoyl-ACP + H2O | cytosol | 4.2.1.59 | g.207074.CDS.1322 | -
EAR10M11x: 10-methyl-trans-undec-2-enoyl-ACPNAD+ oxidoreductase (A-specific) | 10-methyl-trans-undec-2-enoyl-ACP + H+ + NADH → 10-methyl-undecanoyl-ACP + NAD+ | cytosol | 1.3.1.9 | g.207074.CDS.1250 | -
3OAS10M11: 10-methyl-undecanoyl-ACPmalonyl-[acyl-carrier-protein] C-acyltransferase (decarboxylating) | 10-methyl-undecanoyl-ACP + H+ + Malonyl-[acyl-carrier protein] → 12-methyl-3-oxo-tridecanoyl-ACP + acyl carrier protein + CO2 | cytosol | 2.3.1.41 | (g.207074.CDS.3357 or g.207074.CDS.1589 or g.207074.CDS.2480) and g.207074.CDS.2935 | -
3OAR12M13: 12-methyl-3-oxo-tridecanoyl-ACPNADP+ oxidoreductase | 12-methyl-3-oxo-tridecanoyl-ACP + H+ + NADPH ⇌ 12-methyl-3-hydroxy-tridecanoyl-ACP + NADP+ | cytosol | 1.1.1.100 | g.207074.CDS.3176 or g.207074.CDS.2345 or g.207074.CDS.203 or g.207074.CDS.2823 | -
3HAD12M13: 12-methyl-3-hydroxy-tridecanoyl-ACP hydro-lyase | 12-methyl-3-hydroxy-tridecanoyl-ACP → 12-methyl-trans-tridec-2-enoyl-ACP + H2O | cytosol | 4.2.1.59 | g.207074.CDS.1322 | -
EAR12M13x: 12-methyl-trans-tridec-2-enoyl-ACPNAD+ oxidoreductase (A-specific) | 12-methyl-trans-tridec-2-enoyl-ACP + H+ + NADH → 12-methyl-tridecanoyl-ACP + NAD+ | cytosol | 1.3.1.9 | g.207074.CDS.1250 | -
3OAS12M13: 12-methyl-tridecanoyl-ACPmalonyl-[acyl-carrier-protein] C-acyltransferase (decarboxylating) | 12-methyl-tridecanoyl-ACP + H+ + Malonyl-[acyl-carrier protein] → 14-methyl-3-oxo-pentadecanoyl-ACP + acyl carrier protein + CO2 | cytosol | 2.3.1.41 | (g.207074.CDS.1589 or g.207074.CDS.3357 or g.207074.CDS.2480) and g.207074.CDS.2935 | -
3OAR14M15: 14-methyl-3-oxo-pentadecanoyl-ACPNADP+ oxidoreductase | 14-methyl-3-oxo-pentadecanoyl-ACP + H+ + NADPH ⇌ 14-methyl-3-hydroxy-pentadecanoyl-ACP + NADP+ | cytosol | 1.1.1.100 | g.207074.CDS.3176 or g.207074.CDS.2823 or g.207074.CDS.2345 or g.207074.CDS.203 | -
3HAD14M15: 14-methyl-3-hydroxy-pentadecanoyl-ACP hydro-lyase | 14-methyl-3-hydroxy-pentadecanoyl-ACP → 14-methyl-trans-pentadec-2-enoyl-ACP + H2O | cytosol | 4.2.1.59 | g.207074.CDS.1322 | -
EAR14M15x: 14-methyl-trans-pentadec-2-enoyl-ACPNAD+ oxidoreductase (A-specific) | 14-methyl-trans-pentadec-2-enoyl-ACP + H+ + NADH → 14-methyl-pentadecanoyl-ACP + NAD+ | cytosol | 1.3.1.9 | g.207074.CDS.1250 | -
3OAS3M4: 3-methylbutanoyl-ACPmalonyl-[acyl-carrier-protein] C-acyltransferase (decarboxylating) | 3-methylbutanoyl-ACP,isovaleryl-ACP + H+ + Malonyl-[acyl-carrier protein] → 5-methyl-3-oxo-hexanoyl-ACP + acyl carrier protein + CO2 | cytosol | 2.3.1.41 | g.207074.CDS.2935 and (g.207074.CDS.1589 or g.207074.CDS.3357 or g.207074.CDS.2480) | -
3OAR5M6: 5-methyl-3-oxo-hexanoyl-ACPNADP+ oxidoreductase | 5-methyl-3-oxo-hexanoyl-ACP + H+ + NADPH ⇌ 5-methyl-3-hydroxy-hexanoyl-ACP + NADP+ | cytosol | 1.1.1.100 | g.207074.CDS.2345 or g.207074.CDS.203 or g.207074.CDS.2823 or g.207074.CDS.3176 | -
3HAD5M6: 5-methyl-3-hydroxy-hexanoyl-ACP hydro-lyase | 5-methyl-3-hydroxy-hexanoyl-ACP → 5-methyl-trans-hex-2-enoyl-ACP + H2O | cytosol | 4.2.1.59 | g.207074.CDS.1322 | -
EAR5M6x: 5-methyl-trans-hex-2-enoyl-ACPNAD+ oxidoreductase (A-specific) | 5-methyl-trans-hex-2-enoyl-ACP + H+ + NADH → 5-methyl-hexanoyl-ACP + NAD+ | cytosol | 1.3.1.9 | g.207074.CDS.1250 | -
3OAS5M6: 5-methyl-hexanoyl-ACPmalonyl-[acyl-carrier-protein] C-acyltransferase (decarboxylating) | 5-methyl-hexanoyl-ACP + H+ + Malonyl-[acyl-carrier protein] → 7-methyl-3-oxo-octanoyl-ACP + acyl carrier protein + CO2 | cytosol | 2.3.1.41 | (g.207074.CDS.3357 or g.207074.CDS.1589 or g.207074.CDS.2480) and g.207074.CDS.2935 | -
3OAR7M8: 7-methyl-3-oxo-octanoyl-ACPNADP+ oxidoreductase | 7-methyl-3-oxo-octanoyl-ACP + H+ + NADPH ⇌ 7-methyl-3-hydroxy-octanoyl-ACP + NADP+ | cytosol | 1.1.1.100 | g.207074.CDS.3176 or g.207074.CDS.2823 or g.207074.CDS.2345 or g.207074.CDS.203 | -
3HAD7M8: 7-methyl-3-hydroxy-octanoyl-ACP hydro-lyase | 7-methyl-3-hydroxy-octanoyl-ACP → 7-methyl-trans-oct-2-enoyl-ACP + H2O | cytosol | 4.2.1.59 | g.207074.CDS.1322 | -
EAR7M8x: 7-methyl-trans-oct-2-enoyl-ACPNAD+ oxidoreductase (A-specific) | 7-methyl-trans-oct-2-enoyl-ACP + H+ + NADH → 7-methyl-octanoyl-ACP + NAD+ | cytosol | 1.3.1.9 | g.207074.CDS.1250 | -
3OAS7M8: 7-methyl-octanoyl-ACPmalonyl-[acyl-carrier-protein] C-acyltransferase (decarboxylating) | 7-methyl-octanoyl-ACP + H+ + Malonyl-[acyl-carrier protein] → 9-methyl-3-oxo-decanoyl-ACP + acyl carrier protein + CO2 | cytosol | 2.3.1.41 | g.207074.CDS.2935 and (g.207074.CDS.2480 or g.207074.CDS.3357 or g.207074.CDS.1589) | -
3OAR9M10: 9-methyl-3-oxo-decanoyl-ACPNADP+ oxidoreductase | 9-methyl-3-oxo-decanoyl-ACP + H+ + NADPH ⇌ 9-methyl-3-hydroxy-decanoyl-ACP + NADP+ | cytosol | 1.1.1.100 | g.207074.CDS.3176 or g.207074.CDS.2823 or g.207074.CDS.203 or g.207074.CDS.2345 | -
3HAD9M10: 9-methyl-3-hydroxy-decanoyl-ACP hydro-lyase | 9-methyl-3-hydroxy-decanoyl-ACP → 9-methyl-trans-dec-2-enoyl-ACP + H2O | cytosol | 4.2.1.59 | g.207074.CDS.1322 | -
EAR9M10x: 9-methyl-trans-dec-2-enoyl-ACPNAD+ oxidoreductase (A-specific) | 9-methyl-trans-dec-2-enoyl-ACP + H+ + NADH → 9-methyl-decanoyl-ACP + NAD+ | cytosol | 1.3.1.9 | g.207074.CDS.1250 | -
3OAS9M10: 9-methyl-decanoyl-ACPmalonyl-[acyl-carrier-protein] C-acyltransferase (decarboxylating) | 9-methyl-decanoyl-ACP + H+ + Malonyl-[acyl-carrier protein] → 11-methyl-3-oxo-dodecanoyl-ACP + acyl carrier protein + CO2 | cytosol | 2.3.1.41 | (g.207074.CDS.1589 or g.207074.CDS.3357 or g.207074.CDS.2480) and g.207074.CDS.2935 | -
3OAR11M12: 11-methyl-3-oxo-dodecanoyl-ACPNADP+ oxidoreductase | 11-methyl-3-oxo-dodecanoyl-ACP + H+ + NADPH ⇌ 11-methyl-3-hydroxy-dodecanoyl-ACP + NADP+ | cytosol | 1.1.1.100 | g.207074.CDS.3176 or g.207074.CDS.203 or g.207074.CDS.2345 or g.207074.CDS.2823 | -
3HAD11M12: 11-methyl-3-hydroxy-dodecanoyl-ACP hydro-lyase | 11-methyl-3-hydroxy-dodecanoyl-ACP → 11-methyl-trans-dodec-2-enoyl-ACP + H2O | cytosol | 4.2.1.59 | g.207074.CDS.1322 | -
EAR11M12x: 11-methyl-trans-dodec-2-enoyl-ACPNAD+ oxidoreductase (A-specific) | 11-methyl-trans-dodec-2-enoyl-ACP + H+ + NADH → 11-methyl-dodecanoyl-ACP + NAD+ | cytosol | 1.3.1.9 | g.207074.CDS.1250 | -
3OAS11M12: 11-methyl-dodecanoyl-ACPmalonyl-[acyl-carrier-protein] C-acyltransferase (decarboxylating) | 11-methyl-dodecanoyl-ACP + H+ + Malonyl-[acyl-carrier protein] → 13-methyl-3-oxo-tetra-decanoyl-ACP + acyl carrier protein + CO2 | cytosol | 2.3.1.41 | g.207074.CDS.2935 and (g.207074.CDS.3357 or g.207074.CDS.1589 or g.207074.CDS.2480) | -
3OAR13M14: 13-methyl-3-oxo-tetra-decanoyl-ACPNADP+ oxidoreductase | 13-methyl-3-oxo-tetra-decanoyl-ACP + H+ + NADPH ⇌ 13-methyl-3-hydroxy-tetra-decanoyl-ACP + NADP+ | cytosol | 1.1.1.100 | g.207074.CDS.2823 or g.207074.CDS.203 or g.207074.CDS.2345 or g.207074.CDS.3176 | -
3HAD13M14: 13-methyl-3-hydroxy-tetra-decanoyl-ACP hydro-lyase | 13-methyl-3-hydroxy-tetra-decanoyl-ACP → 13-methyl-trans-tetra-dec-2-enoyl-ACP + H2O | cytosol | 4.2.1.59 | g.207074.CDS.1322 | -
EAR13M14x: 13-methyl-trans-tetra-dec-2-enoyl-ACPNAD+ oxidoreductase (A-specific) | 13-methyl-trans-tetra-dec-2-enoyl-ACP + H+ + NADH → 13-methyl-tetra-decanoyl-ACP + NAD+ | cytosol | 1.3.1.9 | g.207074.CDS.1250 | -
3OAS13M14: 13-methyl-tetra-decanoyl-ACPmalonyl-[acyl-carrier-protein] C-acyltransferase (decarboxylating) | 13-methyl-tetra-decanoyl-ACP + H+ + Malonyl-[acyl-carrier protein] → 15-methyl-3-oxo-hexa-decanoyl-ACP + acyl carrier protein + CO2 | cytosol | 2.3.1.41 | g.207074.CDS.2935 and (g.207074.CDS.3357 or g.207074.CDS.1589 or g.207074.CDS.2480) | -
3OAR15M16: 15-methyl-3-oxo-hexa-decanoyl-ACPNADP+ oxidoreductase | 15-methyl-3-oxo-hexa-decanoyl-ACP + H+ + NADPH ⇌ 15-methyl-3-hydroxy-hexa-decanoyl-ACP + NADP+ | cytosol | 1.1.1.100 | g.207074.CDS.2345 or g.207074.CDS.203 or g.207074.CDS.2823 or g.207074.CDS.3176 | -
3HAD15M16: 15-methyl-3-hydroxy-hexa-decanoyl-ACP hydro-lyase | 15-methyl-3-hydroxy-hexa-decanoyl-ACP → 15-methyl-trans-hexa-dec-2-enoyl-ACP + H2O | cytosol | 4.2.1.59 | g.207074.CDS.1322 | -
EAR15M16x: 15-methyl-trans-hexa-dec-2-enoyl-ACPNAD+ oxidoreductase (A-specific) | 15-methyl-trans-hexa-dec-2-enoyl-ACP + H+ + NADH → 15-methyl-hexa-decanoyl-ACP + NAD+ | cytosol | 1.3.1.9 | g.207074.CDS.1250 | -
3OAS4M3O6: 4-methyl-3-oxo-hexanoyl-ACPmalonyl-[acyl-carrier-protein] C-acyltransferase (decarboxylating) | 2-methylbutanoyl-ACP,2-methylbutyryl-ACP + H+ + Malonyl-[acyl-carrier protein] → 4-methyl-3-oxo-hexanoyl-ACP + acyl carrier protein + CO2 | cytosol | 2.3.1.41 | (g.207074.CDS.2480 or g.207074.CDS.3357 or g.207074.CDS.1589) and g.207074.CDS.2935 | -
3OAR4M6: 4-methyl-3-oxo-hexanoyl-ACPNADP+ oxidoreductase | 4-methyl-3-oxo-hexanoyl-ACP + H+ + NADPH ⇌ 4-methyl-3-hydroxy-hexanoyl-ACP + NADP+ | cytosol | 1.1.1.100 | g.207074.CDS.3176 or g.207074.CDS.203 or g.207074.CDS.2345 or g.207074.CDS.2823 | -
3HAD4M6: 4-methyl-3-hydroxy-hexanoyl-ACP hydro-lyase | 4-methyl-3-hydroxy-hexanoyl-ACP → 4-methyl-trans-hex-2-enoyl-ACP + H2O | cytosol | 4.2.1.59 | g.207074.CDS.1322 | -
EAR4M6x: 4-methyl-trans-hex-2-enoyl-ACPNAD+ oxidoreductase (A-specific) | 4-methyl-trans-hex-2-enoyl-ACP + H+ + NADH → 4-methyl-hexanoyl-ACP + NAD+ | cytosol | 1.3.1.9 | g.207074.CDS.1250 | -
3OAS4M6: 4-methyl-hexanoyl-ACPmalonyl-[acyl-carrier-protein] C-acyltransferase (decarboxylating) | 4-methyl-hexanoyl-ACP + H+ + Malonyl-[acyl-carrier protein] → 6-methyl-3-oxo-octanoyl-ACP + acyl carrier protein + CO2 | cytosol | 2.3.1.41 | (g.207074.CDS.2480 or g.207074.CDS.3357 or g.207074.CDS.1589) and g.207074.CDS.2935 | -
3OAR6M8: 6-methyl-3-oxo-octanoyl-ACPNADP+ oxidoreductase | 6-methyl-3-oxo-octanoyl-ACP + H+ + NADPH ⇌ 6-methyl-3-hydroxy-octanoyl-ACP + NADP+ | cytosol | 1.1.1.100 | g.207074.CDS.2345 or g.207074.CDS.203 or g.207074.CDS.2823 or g.207074.CDS.3176 | -
3HAD6M8: 6-methyl-3-hydroxy-octanoyl-ACP hydro-lyase | 6-methyl-3-hydroxy-octanoyl-ACP → 6-methyl-trans-oct-2-enoyl-ACP + H2O | cytosol | 4.2.1.59 | g.207074.CDS.1322 | -
EAR6M8x: 6-methyl-trans-oct-2-enoyl-ACPNAD+ oxidoreductase (A-specific) | 6-methyl-trans-oct-2-enoyl-ACP + H+ + NADH → 6-methyl-octanoyl-ACP + NAD+ | cytosol | 1.3.1.9 | g.207074.CDS.1250 | -
3OAS6M8: 6-methyl-octanoyl-ACPmalonyl-[acyl-carrier-protein] C-acyltransferase (decarboxylating) | 6-methyl-octanoyl-ACP + H+ + Malonyl-[acyl-carrier protein] → 8-methyl-3-oxo-decanoyl-ACP + acyl carrier protein + CO2 | cytosol | 2.3.1.41 | g.207074.CDS.2935 and (g.207074.CDS.3357 or g.207074.CDS.1589 or g.207074.CDS.2480) | -
3OAR8M10: 8-methyl-3-oxo-decanoyl-ACPNADP+ oxidoreductase | 8-methyl-3-oxo-decanoyl-ACP + H+ + NADPH ⇌ 8-methyl-3-hydroxy-decanoyl-ACP + NADP+ | cytosol | 1.1.1.100 | g.207074.CDS.3176 or g.207074.CDS.2345 or g.207074.CDS.203 or g.207074.CDS.2823 | -
3HAD8M10: 8-methyl-3-hydroxy-decanoyl-ACP hydro-lyase | 8-methyl-3-hydroxy-decanoyl-ACP → 8-methyl-trans-dec-2-enoyl-ACP + H2O | cytosol | 4.2.1.59 | g.207074.CDS.1322 | -
EAR8M10x: 8-methyl-trans-dec-2-enoyl-ACPNAD+ oxidoreductase (A-specific) | 8-methyl-trans-dec-2-enoyl-ACP + H+ + NADH → 8-methyl-decanoyl-ACP + NAD+ | cytosol | 1.3.1.9 | g.207074.CDS.1250 | -
3OAS8M10: 8-methyl-decanoyl-ACPmalonyl-[acyl-carrier-protein] C-acyltransferase (decarboxylating) | 8-methyl-decanoyl-ACP + H+ + Malonyl-[acyl-carrier protein] → 10-methyl-3-oxo-dodecanoyl-ACP + acyl carrier protein + CO2 | cytosol | 2.3.1.41 | (g.207074.CDS.2480 or g.207074.CDS.3357 or g.207074.CDS.1589) and g.207074.CDS.2935 | -
3OAR10M12: 10-methyl-3-oxo-dodecanoyl-ACPNADP+ oxidoreductase | 10-methyl-3-oxo-dodecanoyl-ACP + H+ + NADPH ⇌ 10-methyl-3-hydroxy-dodecanoyl-ACP + NADP+ | cytosol | 1.1.1.100 | g.207074.CDS.203 or g.207074.CDS.2345 or g.207074.CDS.2823 or g.207074.CDS.3176 | -
3HAD10M12: 10-methyl-3-hydroxy-dodecanoyl-ACP hydro-lyase | 10-methyl-3-hydroxy-dodecanoyl-ACP → 10-methyl-trans-dodec-2-enoyl-ACP + H2O | cytosol | 4.2.1.59 | g.207074.CDS.1322 | -
EAR10M12x: 10-methyl-trans-dodec-2-enoyl-ACPNAD+ oxidoreductase (A-specific) | 10-methyl-trans-dodec-2-enoyl-ACP + H+ + NADH → 10-methyl-dodecanoyl-ACP + NAD+ | cytosol | 1.3.1.9 | g.207074.CDS.1250 | -
3OAS10M12: 10-methyl-dodecanoyl-ACPmalonyl-[acyl-carrier-protein] C-acyltransferase (decarboxylating) | 10-methyl-dodecanoyl-ACP + H+ + Malonyl-[acyl-carrier protein] → 12-methyl-3-oxo-tetra-decanoyl-ACP + acyl carrier protein + CO2 | cytosol | 2.3.1.41 | g.207074.CDS.2935 and (g.207074.CDS.3357 or g.207074.CDS.1589 or g.207074.CDS.2480) | -
3OAR12M14: 12-methyl-3-oxo-tetra-decanoyl-ACPNADP+ oxidoreductase | 12-methyl-3-oxo-tetra-decanoyl-ACP + H+ + NADPH ⇌ 12-methyl-3-hydroxy-tetra-decanoyl-ACP + NADP+ | cytosol | 1.1.1.100 | g.207074.CDS.3176 or g.207074.CDS.203 or g.207074.CDS.2345 or g.207074.CDS.2823 | -
3HAD12M14: 12-methyl-3-hydroxy-tetra-decanoyl-ACP hydro-lyase | 12-methyl-3-hydroxy-tetra-decanoyl-ACP → 12-methyl-trans-tetra-dec-2-enoyl-ACP + H2O | cytosol | 4.2.1.59 | g.207074.CDS.1322 | -
EAR12M14x: 12-methyl-trans-tetra-dec-2-enoyl-ACPNAD+ oxidoreductase (A-specific) | 12-methyl-trans-tetra-dec-2-enoyl-ACP + H+ + NADH → 12-methyl-tetra-decanoyl-ACP + NAD+ | cytosol | 1.3.1.9 | g.207074.CDS.1250 | -
3OAS12M14: 12-methyl-tetra-decanoyl-ACPmalonyl-[acyl-carrier-protein] C-acyltransferase (decarboxylating) | 12-methyl-tetra-decanoyl-ACP + H+ + Malonyl-[acyl-carrier protein] → 14-methyl-3-oxo-hexa-decanoyl-ACP + acyl carrier protein + CO2 | cytosol | 2.3.1.41 | (g.207074.CDS.2480 or g.207074.CDS.3357 or g.207074.CDS.1589) and g.207074.CDS.2935 | -
3OAR14M16: 14-methyl-3-oxo-hexa-decanoyl-ACPNADP+ oxidoreductase | 14-methyl-3-oxo-hexa-decanoyl-ACP + H+ + NADPH ⇌ 14-methyl-3-hydroxy-hexa-decanoyl-ACP + NADP+ | cytosol | 1.1.1.100 | g.207074.CDS.3176 or g.207074.CDS.2823 or g.207074.CDS.203 or g.207074.CDS.2345 | -
3HAD14M16: 14-methyl-3-hydroxy-hexa-decanoyl-ACP hydro-lyase | 14-methyl-3-hydroxy-hexa-decanoyl-ACP → 14-methyl-trans-hexa-dec-2-enoyl-ACP + H2O | cytosol | 4.2.1.59 | g.207074.CDS.1322 | -
EAR14M16x: 14-methyl-trans-hexa-dec-2-enoyl-ACPNAD+ oxidoreductase (A-specific) | 14-methyl-trans-hexa-dec-2-enoyl-ACP + H+ + NADH → 14-methyl-hexa-decanoyl-ACP + NAD+ | cytosol | 1.3.1.9 | g.207074.CDS.1250 | -
EAR121x: enoyl-[acyl-carrier-protein] reductase (NADH) (n-C12:1) | H+ + NADH + trans-3-cis-5-dodecenoyl-[acyl-carrier protein] → cis-dodec-5-enoyl-[acyl-carrier protein] (n-C12:1) + NAD+ | cytosol | 1.3.1.9 | - | -
3OAS141: 3-oxoacyl-[acyl-carrier-protein] synthase (n-C14:1) | cis-dodec-5-enoyl-[acyl-carrier protein] (n-C12:1) + H+ + Malonyl-[acyl-carrier protein] → 3-oxo-cis-myristol-7-eoyl-[acyl-carrier protein] + acyl carrier protein + CO2 | cytosol | 2.3.1.41 | - | -
ECOAH1R: 3-hydroxyacyl-CoA ((R)-3-hydroxybutanoyl-CoA) | (R)-3-hydroxybutanoyl-CoA(4-) ⇌ crotonoyl-CoA(4-) + H2O | cytosol | 4.2.1.55 | g.207074.CDS.3500 | -
ECOAH1: 3-hydroxyacyl-CoA dehydratase (3-hydroxybutanoyl-CoA) | (S)-3-hydroxybutanoyl-CoA(4-) ⇌ crotonoyl-CoA(4-) + H2O | cytosol | 4.2.1.17 | - | -
FACOAL140: fatty-acid--CoA ligase (tetradecanoate) | ATP + CoA + tetradecanoate (n-C14:0) ⇌ AMP + Diphosphate + Tetradecanoyl-CoA (n-C14:0CoA) | cytosol | - | g.207074.CDS.3123 or g.207074.CDS.2531 or g.207074.CDS.2077 or g.207074.CDS.555 | -
FACOAL160i: C160 Fatty Acid Activation | ATP + CoA + Hexadecanoate (n-C16:0) → AMP + Palmitoyl-CoA (n-C16:0CoA) + Diphosphate | cytosol | 6.2.1.3 | g.207074.CDS.2077 or g.207074.CDS.555 or g.207074.CDS.2531 or g.207074.CDS.3123 | -
FACOAL161: Fatty-Acid- Coenzyme A Ligase (Hexadecenoate) | ATP + CoA + Hexadecenoate (n-C16:1) ⇌ AMP + Hexadecenoyl-CoA (n-C16:1CoA) + Diphosphate | cytosol | - | g.207074.CDS.2077 or g.207074.CDS.555 or g.207074.CDS.2531 or g.207074.CDS.3123 | -
FACOAL180i: C180 Fatty Acid Activation | ATP + CoA + octadecanoate (n-C18:0) → AMP + Diphosphate + Stearoyl-CoA (n-C18:0CoA) | cytosol | 6.2.1.3 | g.207074.CDS.2531 or g.207074.CDS.3123 or g.207074.CDS.2077 or g.207074.CDS.555 | -
FACOAL181i: C181 Fatty Acid Activation | ATP + CoA + octadecenoate (n-C18:1) → AMP + Octadecenoyl-CoA (n-C18:1CoA) + Diphosphate | cytosol | 6.2.1.3 | g.207074.CDS.555 or g.207074.CDS.2077 or g.207074.CDS.3123 or g.207074.CDS.2531 | -
FACOALAI15: fatty-acid--CoA ligase (ANTEISO15) | ATP + CoA + Fatty acid (Anteiso-C15:0) ⇌ fa4coa,Anteiso-C15:0 CoA Anteisopentadecanoyl-CoA + AMP + Diphosphate | cytosol | 6.2.1.3 | g.207074.CDS.3123 or g.207074.CDS.2531 or g.207074.CDS.555 or g.207074.CDS.2077 | -
FACOALAI17: fatty-acid--CoA ligase (ANTEISO17) | ATP + CoA + Fatty acid (Anteiso-C17:0) ⇌ fa12coa,Anteiso-C17:0 CoA Anteisoheptadecanoyl-CoA + AMP + Diphosphate | cytosol | 6.2.1.3 | g.207074.CDS.555 or g.207074.CDS.2077 or g.207074.CDS.2531 or g.207074.CDS.3123 | -
FACOALI14: fatty-acid--CoA ligase (ISO14) | ATP + CoA + Fatty acid (Iso-C14:0) ⇌ AMP + fa1coa,Iso-C14:0 CoA Isotetradecanoyl-CoA + Diphosphate | cytosol | 6.2.1.3 | g.207074.CDS.2077 or g.207074.CDS.555 or g.207074.CDS.3123 or g.207074.CDS.2531 | -
FACOALI15: fatty-acid--CoA ligase (ISO15) | ATP + CoA + Fatty acid (Iso-C15:0) ⇌ AMP + fa3coa,Iso-C15:0 CoA Isopentadecanoyl-CoA + Diphosphate | cytosol | 6.2.1.3 | g.207074.CDS.555 or g.207074.CDS.2077 or g.207074.CDS.2531 or g.207074.CDS.3123 | -
FACOALI16: fatty-acid--CoA ligase (ISO16) | ATP + CoA + Fatty acid (iso-C16:0) ⇌ AMP + fa6coa,Iso-C16:0 CoA Isohexadecanoyl-CoA + Diphosphate | cytosol | 6.2.1.3 | g.207074.CDS.555 or g.207074.CDS.2077 or g.207074.CDS.3123 or g.207074.CDS.2531 | -
FACOALI17: fatty-acid--CoA ligase (ISO17) | ATP + CoA + Fatty acid (Iso-C17:0) ⇌ AMP + fa11coa, Iso-C17:0 CoA Isoheptadecanoyl-CoA + Diphosphate | cytosol | 6.2.1.3 | g.207074.CDS.3123 or g.207074.CDS.2531 or g.207074.CDS.2077 or g.207074.CDS.555 | -
HACD1: 3-hydroxyacyl-CoA dehydrogenase (acetoacetyl-CoA) | Acetoacetyl-CoA + H+ + NADH ⇌ (S)-3-hydroxybutanoyl-CoA(4-) + NAD+ | cytosol | 1.1.1.35 | (unknown gene and g.207074.CDS.3647) or g.207074.CDS.3647 | -
HACD2: 3-hydroxyacyl-CoA dehydrogenase (3-oxohexanoyl-CoA) | 3-Oxohexanoyl-CoA + H+ + NADH ⇌ (S)-3-Hydroxyhexanoyl-CoA + NAD+ | cytosol | 1.1.1.35 | (unknown gene and g.207074.CDS.3647) or g.207074.CDS.3647 | -
HACD3: 3-hydroxyacyl-CoA dehydrogenase (3-oxooctanoyl-CoA) | 3-Oxooctanoyl-CoA + H+ + NADH ⇌ (S)-3-Hydroxyoctanoyl-CoA + NAD+ | cytosol | 1.1.1.35 | (g.207074.CDS.3647 and unknown gene) or g.207074.CDS.3647 | -
HACD4: 3-hydroxyacyl-CoA dehydrogenase (3-oxodecanoyl-CoA) | 3-Oxodecanoyl-CoA + H+ + NADH ⇌ (S)-3-Hydroxydecanoyl-CoA + NAD+ | cytosol | 1.1.1.35 | (g.207074.CDS.3647 and unknown gene) or g.207074.CDS.3647 | -
HACD5: 3-hydroxyacyl-CoA dehydrogenase (3-oxododecanoyl-CoA) | 3-Oxododecanoyl-CoA + H+ + NADH ⇌ (S)-3-Hydroxydodecanoyl-CoA + NAD+ | cytosol | 1.1.1.35 | (unknown gene and g.207074.CDS.3647) or g.207074.CDS.3647 | -
HACD6: 3-hydroxyacyl-CoA dehydrogenase (3-oxotetradecanoyl-CoA) | 3-Oxotetradecanoyl-CoA + H+ + NADH ⇌ (S)-3-Hydroxytetradecanoyl-CoA + NAD+ | cytosol | 1.1.1.35 | (unknown gene and g.207074.CDS.3647) or g.207074.CDS.3647 | -
HACD7: 3-hydroxyacyl-CoA dehydrogenase (3-oxohexadecanoyl-CoA) | 3-oxopalmitoyl-CoA(4-) + H+ + NADH ⇌ (S)-3-Hydroxyhexadecanoyl-CoA + NAD+ | cytosol | 1.1.1.35 | (g.207074.CDS.3647 and unknown gene) or g.207074.CDS.3647 | -
HACD9: 3-hydroxyacyl-CoA dehydrogenase (2-Methylacetoacetyl-CoA) | (2S,3S)-3-hydroxy-2-methylbutanoyl-CoA(4-) + NAD+ ⇌ 2-methylacetoacetyl-CoA(4-) + H+ + NADH | cytosol | 1.1.1.35 | (g.207074.CDS.3647 and unknown gene) or g.207074.CDS.3647 | -
HADPCOADH3: 3-hydroxyadipyl-CoA dehydrogenase (NADH) | (3S)-3-Hydroxyadipyl-CoA + NAD+ → H+ + NADH + 3-Oxoadipyl-CoA | cytosol | 1.1.1.35 | (unknown gene and g.207074.CDS.3647) or g.207074.CDS.3647 | -
KAS14: beta-ketoacyl-ACP synthase | Acetyl-ACP + H+ + Malonyl-[acyl-carrier protein] → acyl carrier protein + Acetoacetyl-ACP + CO2 | cytosol | 2.3.1.41 | (g.207074.CDS.1589 or g.207074.CDS.3357 or g.207074.CDS.2480) and g.207074.CDS.2935 | -
3OAR40: 3-oxoacyl-[acyl-carrier-protein] reductase (n-C4:0) | Acetoacetyl-ACP + H+ + NADPH ⇌ (3R)-3-Hydroxyacyl-[acyl-carrier protein] + NADP+ | cytosol | 1.1.1.100 | g.207074.CDS.3176 or g.207074.CDS.203 or g.207074.CDS.2345 or g.207074.CDS.2823 | -
3HAD40: 3-hydroxyacyl-[acyl-carrier-protein] dehydratase (n-C4:0) | (3R)-3-Hydroxyacyl-[acyl-carrier protein] → But-2-enoyl-[acyl-carrier protein] + H2O | cytosol | 4.2.1.59 | g.207074.CDS.1322 | -
EAR40x: enoyl-[acyl-carrier-protein] reductase (NADH) (n-C4:0) | But-2-enoyl-[acyl-carrier protein] + H+ + NADH → Butyryl-ACP (n-C4:0ACP) + NAD+ | cytosol | 1.3.1.9 | g.207074.CDS.1250 | -
3OAS60: 3-oxoacyl-[acyl-carrier-protein] synthase (n-C6:0) | Butyryl-ACP (n-C4:0ACP) + H+ + Malonyl-[acyl-carrier protein] → 3-Oxohexanoyl-[acyl-carrier protein] + acyl carrier protein + CO2 | cytosol | 2.3.1.41 | g.207074.CDS.2935 and (g.207074.CDS.2480 or g.207074.CDS.3357 or g.207074.CDS.1589) | -
3OAR60: 3-oxoacyl-[acyl-carrier-protein] reductase (n-C6:0) | 3-Oxohexanoyl-[acyl-carrier protein] + H+ + NADPH ⇌ (R)-3-Hydroxyhexanoyl-[acyl-carrier protein] + NADP+ | cytosol | 1.1.1.100 | g.207074.CDS.2345 or g.207074.CDS.203 or g.207074.CDS.2823 or g.207074.CDS.3176 | -
3HAD60: 3-hydroxyacyl-[acyl-carrier-protein] dehydratase (n-C6:0) | (R)-3-Hydroxyhexanoyl-[acyl-carrier protein] → H2O + trans-Hex-2-enoyl-[acyl-carrier protein] | cytosol | 4.2.1.59 | g.207074.CDS.1322 | -
EAR60x: enoyl-[acyl-carrier-protein] reductase (NADH) (n-C6:0) | H+ + NADH + trans-Hex-2-enoyl-[acyl-carrier protein] → Hexanoyl-ACP (n-C6:0ACP) + NAD+ | cytosol | 1.3.1.9 | g.207074.CDS.1250 | -
3OAS80: 3-oxoacyl-[acyl-carrier-protein] synthase (n-C8:0) | H+ + Hexanoyl-ACP (n-C6:0ACP) + Malonyl-[acyl-carrier protein] → 3-Oxooctanoyl-[acyl-carrier protein] + acyl carrier protein + CO2 | cytosol | 2.3.1.41 | g.207074.CDS.2935 and (g.207074.CDS.2480 or g.207074.CDS.3357 or g.207074.CDS.1589) | -
3OAR80: 3-oxoacyl-[acyl-carrier-protein] reductase (n-C8:0) | 3-Oxooctanoyl-[acyl-carrier protein] + H+ + NADPH ⇌ (R)-3-Hydroxyoctanoyl-[acyl-carrier protein] + NADP+ | cytosol | 1.1.1.100 | g.207074.CDS.3176 or g.207074.CDS.2823 or g.207074.CDS.203 or g.207074.CDS.2345 | -
3HAD80: 3-hydroxyacyl-[acyl-carrier-protein] dehydratase (n-C8:0) | (R)-3-Hydroxyoctanoyl-[acyl-carrier protein] → H2O + trans-Oct-2-enoyl-[acyl-carrier protein] | cytosol | 4.2.1.59 | g.207074.CDS.1322 | -
EAR80x: enoyl-[acyl-carrier-protein] reductase (NADH) (n-C8:0) | H+ + NADH + trans-Oct-2-enoyl-[acyl-carrier protein] → NAD+ + Octanoyl-ACP (n-C8:0ACP) | cytosol | 1.3.1.9 | g.207074.CDS.1250 | -
3OAS100: 3-oxoacyl-[acyl-carrier-protein] synthase (n-C10:0) | H+ + Malonyl-[acyl-carrier protein] + Octanoyl-ACP (n-C8:0ACP) → 3-Oxodecanoyl-[acyl-carrier protein] + acyl carrier protein + CO2 | cytosol | 2.3.1.41 | (g.207074.CDS.1589 or g.207074.CDS.3357 or g.207074.CDS.2480) and g.207074.CDS.2935 | -
3OAR100: 3-oxoacyl-[acyl-carrier-protein] reductase (n-C10:0) | 3-Oxodecanoyl-[acyl-carrier protein] + H+ + NADPH ⇌ (R)-3-Hydroxydecanoyl-[acyl-carrier protein] + NADP+ | cytosol | 1.1.1.100 | g.207074.CDS.3176 or g.207074.CDS.2345 or g.207074.CDS.203 or g.207074.CDS.2823 | -
3HAD100: 3-hydroxyacyl-[acyl-carrier-protein] dehydratase (n-C10:0) | (R)-3-Hydroxydecanoyl-[acyl-carrier protein] → H2O + trans-Dec-2-enoyl-[acyl-carrier protein] | cytosol | 4.2.1.59 | g.207074.CDS.1322 | -
EAR100x: enoyl-[acyl-carrier-protein] reductase (NADH) (n-C10:0) | H+ + NADH + trans-Dec-2-enoyl-[acyl-carrier protein] → Decanoyl-ACP (n-C10:0ACP) + NAD+ | cytosol | 1.3.1.9 | g.207074.CDS.1250 | -
3OAS120: 3-oxoacyl-[acyl-carrier-protein] synthase (n-C12:0) | Decanoyl-ACP (n-C10:0ACP) + H+ + Malonyl-[acyl-carrier protein] → 3-Oxododecanoyl-[acyl-carrier protein] + acyl carrier protein + CO2 | cytosol | 2.3.1.41 | (g.207074.CDS.3357 or g.207074.CDS.1589 or g.207074.CDS.2480) and g.207074.CDS.2935 | -
3OAR120: 3-oxoacyl-[acyl-carrier-protein] reductase (n-C12:0) | 3-Oxododecanoyl-[acyl-carrier protein] + H+ + NADPH ⇌ (R)-3-Hydroxydodecanoyl-[acyl-carrier protein] + NADP+ | cytosol | 1.1.1.100 | g.207074.CDS.2823 or g.207074.CDS.2345 or g.207074.CDS.203 or g.207074.CDS.3176 | -
3HAD120: 3-hydroxyacyl-[acyl-carrier-protein] dehydratase (n-C12:0) | (R)-3-Hydroxydodecanoyl-[acyl-carrier protein] → H2O + trans-Dodec-2-enoyl-[acyl-carrier protein] | cytosol | 4.2.1.59 | g.207074.CDS.1322 | -
EAR120x: enoyl-[acyl-carrier-protein] reductase (NADH) (n-C12:0) | H+ + NADH + trans-Dodec-2-enoyl-[acyl-carrier protein] → Dodecanoyl-ACP (n-C12:0ACP) + NAD+ | cytosol | 1.3.1.9 | g.207074.CDS.1250 | -
3OAS140: 3-oxoacyl-[acyl-carrier-protein] synthase (n-C14:0) | Dodecanoyl-ACP (n-C12:0ACP) + H+ + Malonyl-[acyl-carrier protein] → 3-Oxotetradecanoyl-[acyl-carrier protein] + acyl carrier protein + CO2 | cytosol | 2.3.1.41 | (g.207074.CDS.2480 or g.207074.CDS.1589 or g.207074.CDS.3357) and g.207074.CDS.2935 | -
3OAR140: 3-oxoacyl-[acyl-carrier-protein] reductase (n-C14:0) | 3-Oxotetradecanoyl-[acyl-carrier protein] + H+ + NADPH ⇌ (R)-3-Hydroxytetradecanoyl-[acyl-carrier protein] + NADP+ | cytosol | 1.1.1.100 | g.207074.CDS.203 or g.207074.CDS.2345 or g.207074.CDS.2823 or g.207074.CDS.3176 | -
3HAD140: 3-hydroxyacyl-[acyl-carrier-protein] dehydratase (n-C14:0) | (R)-3-Hydroxytetradecanoyl-[acyl-carrier protein] → H2O + trans-Tetradec-2-enoyl-[acyl-carrier protein] | cytosol | 4.2.1.59 | g.207074.CDS.1322 | -
EAR140x: enoyl-[acyl-carrier-protein] reductase (NADH) (n-C14:0) | H+ + NADH + trans-Tetradec-2-enoyl-[acyl-carrier protein] → Myristoyl-ACP (n-C14:0ACP) + NAD+ | cytosol | 1.3.1.9 | g.207074.CDS.1250 | -
3OAS160: 3-oxoacyl-[acyl-carrier-protein] synthase (n-C16:0) | H+ + Malonyl-[acyl-carrier protein] + Myristoyl-ACP (n-C14:0ACP) → 3-Oxohexadecanoyl-[acyl-carrier protein] + acyl carrier protein + CO2 | cytosol | 2.3.1.41 | (g.207074.CDS.2480 or g.207074.CDS.3357 or g.207074.CDS.1589) and g.207074.CDS.2935 | -
3OAR160: 3-oxoacyl-[acyl-carrier-protein] reductase (n-C16:0) | 3-Oxohexadecanoyl-[acyl-carrier protein] + H+ + NADPH ⇌ R-3-hydroxypalmitoyl-[acyl-carrier protein] + NADP+ | cytosol | 1.1.1.100 | g.207074.CDS.2823 or g.207074.CDS.2345 or g.207074.CDS.203 or g.207074.CDS.3176 | -
3HAD160: 3-hydroxyacyl-[acyl-carrier-protein] dehydratase (n-C16:0) | R-3-hydroxypalmitoyl-[acyl-carrier protein] → H2O + trans-Hexadec-2-enoyl-[acyl-carrier protein] | cytosol | 4.2.1.59 | g.207074.CDS.1322 | -
EAR160x: enoyl-[acyl-carrier-protein] reductase (NADH) (n-C16:0) | H+ + NADH + trans-Hexadec-2-enoyl-[acyl-carrier protein] → NAD+ + Palmitoyl-ACP (n-C16:0ACP) | cytosol | 1.3.1.9 | g.207074.CDS.1250 | -
3OAS180: 3-oxoacyl-[acyl-carrier-protein] synthase (n-C18:0) | H+ + Malonyl-[acyl-carrier protein] + Palmitoyl-ACP (n-C16:0ACP) → 3-Oxooctadecanoyl-[acyl-carrier protein] + acyl carrier protein + CO2 | cytosol | 2.3.1.41 | (g.207074.CDS.2480 or g.207074.CDS.3357 or g.207074.CDS.1589) and g.207074.CDS.2935 | -
3OAR180: 3-oxoacyl-[acyl-carrier-protein] reductase (n-C18:0) | 3-Oxooctadecanoyl-[acyl-carrier protein] + H+ + NADPH ⇌ (R)-3-Hydroxyoctadecanoyl-[acyl-carrier protein] + NADP+ | cytosol | 1.1.1.100 | g.207074.CDS.3176 or g.207074.CDS.2823 or g.207074.CDS.2345 or g.207074.CDS.203 | -
3HAD180: 3-hydroxyacyl-[acyl-carrier-protein] dehydratase (n-C18:0) | (R)-3-Hydroxyoctadecanoyl-[acyl-carrier protein] → H2O + trans-octadec-2-enoyl-[acyl-carrier protein] | cytosol | 4.2.1.59 | g.207074.CDS.1322 | -
EAR180x: enoyl-[acyl-carrier-protein] reductase (NADH) (n-C18:0) | H+ + NADH + trans-octadec-2-enoyl-[acyl-carrier protein] → NAD+ + Octadecanoyl-ACP (n-C18:0ACP) | cytosol | 1.3.1.9 | g.207074.CDS.1250 | -

Genes: g.207074.CDS.1322, g.207074.CDS.3176, g.207074.CDS.2345, g.207074.CDS.203, g.207074.CDS.2823, g.207074.CDS.1589, g.207074.CDS.3357, g.207074.CDS.2480, g.207074.CDS.2935, g.207074.CDS.1250, g.207074.CDS.3500, g.207074.CDS.3123, g.207074.CDS.2531, g.207074.CDS.2077, g.207074.CDS.555, g.207074.CDS.3647